A KEGG organism pathway
Organism: Manduca sexta (tobacco hornworm) (Eukaryotes > Animals > Insects > Lepidoptera)
Genes are placed on KEGG's reference pathway by orthology. The organism may not use every step.

Genes:
- 115451423: LOW QUALITY PROTEIN: collagen alpha-1(I) chain [K19721]
- 119188437: LOW QUALITY PROTEIN: collagen alpha-2(IX) chain-like [K19721]
- Tsp (115447346): cartilage oligomeric matrix protein [K04659]
- 115451372: fibrillin-2 isoform X2 [K23342]
- Col4a1 (115446005): collagen alpha-1(IV) chain [K06237]
- vkg (115446006): collagen alpha-1(IV) chain [K06237]
- 115441224: fibrillin-3 [K17307]
- 115443831: fibrillin-1 [K17307]
- Ldlr (115446957): nidogen [K06826]
- Sdc (115453865): syndecan isoform X1 [K16336]
- 115452692: agrin isoform X1 [K06254]
- wb (115445344): LOW QUALITY PROTEIN: laminin subunit alpha-1 [K05637]
- mew (115447651): integrin alpha-PS1 isoform X1 [K06583]
- 115443096: integrin alpha-PS2 [K06487]
- mys (115443167): integrin beta-PS [K05719]
- 119188317: LOW QUALITY PROTEIN: integrin beta-PS-like [K05719]
- 115449644: talin-1 isoform X1 [K06271]
- 119189625: LOW QUALITY PROTEIN: talin-1-like [K06271]
- 115444504: LOW QUALITY PROTEIN: talin-1 [K06271]
- Vinc (115453340): vinculin isoform X1 [K05700]
- 115443640: actin, cytoplasmic A3a [K05692]
- A4 (115455369): actin-5C [K05692]
- Dg (115443236): dystroglycan isoform X1 [K06265]
- Scgalpha (115454573): uncharacterized protein LOC115454573 isoform X1 [K27061]
- Scgbeta (115449853): uncharacterized protein LOC115449853 [K12566]
- 115451384: zeta-sarcoglycan [K12563]
- 115451382: delta-sarcoglycan [K12563]
- Syn1 (115445429): beta-1-syntrophin isoform X1 [K24064]
- Atpalpha (115449115): sodium/potassium-transporting ATPase subunit alpha isoform X7 [K01539; EC 7.2.2.13]
- 115443664: sodium/potassium-transporting ATPase subunit alpha-4 [K01539; EC 7.2.2.13]
- 115446900: sodium/potassium-transporting ATPase subunit alpha isoform X1 [K01539; EC 7.2.2.13]
- 115440150: sodium/potassium-transporting ATPase subunit beta-1-like [K01540]
- 115445348: sodium/potassium-transporting ATPase subunit beta-2 [K01540]
- 115445350: sodium/potassium-transporting ATPase subunit beta-2 [K01540]
- nrv3 (115445353): sodium/potassium-transporting ATPase subunit beta-2 [K01540]
- 115445356: sodium/potassium-transporting ATPase subunit beta-2-like [K01540]
- 115445362: sodium/potassium-transporting ATPase subunit beta-2-like [K01540]
- 115445366: sodium/potassium-transporting ATPase subunit beta-1 [K01540]
- alpha-Spec (115449653): spectrin alpha chain isoform X1 [K06114]
- kst (115445806): spectrin alpha chain, non-erythrocytic 1 isoform X1 [K06115]
- beta-Spec (115452540): spectrin beta chain isoform X4 [K06115]
- 115453699: muscle LIM protein Mlp84B isoform X1 [K09377]
- Mhc (115447480): myosin heavy chain, muscle isoform X2 [K17751]
- zip (115441521): myosin heavy chain, non-muscle isoform X1 [K10352]
- TpnT (115442031): troponin T, skeletal muscle isoform X1 [K12046]
- wupA (115446640): troponin I isoform X1 [K12044]
- Tm1 (115451168): tropomyosin-2 isoform X2 [K10373]
- Tm2 (115451171): tropomyosin-1 [K10373]
- Kettin (115448899): LOW QUALITY PROTEIN: titin [K12567; EC 2.7.11.1]
- cpa (115452844): F-actin-capping protein subunit alpha [K10364]
- cpb (115455372): F-actin-capping protein subunit beta [K10365]
- Zasp52 (115444875): PDZ and LIM domain protein Zasp isoform X2 [K19867]
- tmod (115440658): tropomodulin-1 isoform X2 [K10370]
- Frl (115445259): LOW QUALITY PROTEIN: formin-like protein [K23957]
- form3 (115444347): inverted formin-2 isoform X1 [K23958]
- DAAM (115449220): disheveled-associated activator of morphogenesis 1 isoform X1 [K04512]
- dia (115456239): protein diaphanous isoform X2 [K05741]
- capu (115445395): formin-like protein 3 isoform X1 [K02184]
- 115444858: enolase isoform X2 [K01689; EC 4.2.1.11]
- Eno (115445195): enolase [K01689; EC 4.2.1.11]
- 115440460: ankyrin-3 isoform X1 [K09255]
- 115451861: LOW QUALITY PROTEIN: ankyrin-2 [K09255]
- 115449855: AMP deaminase 2 isoform X1 [K01490; EC 3.5.4.6]
- 115449720: AMP deaminase 2 isoform X1 [K01490; EC 3.5.4.6]
- 115444704: LOW QUALITY PROTEIN: uncharacterized protein LOC115444704 [K19326]
- 119192298: LOW QUALITY PROTEIN: transmembrane protein 43 homolog [K27488]
- Tmem43 (115445791): LOW QUALITY PROTEIN: transmembrane protein 43 homolog [K27488]
- LBR (115440829): delta(14)-sterol reductase TM7SF2 [K19532; EC 1.3.1.70]
- 115443737: LOW QUALITY PROTEIN: lamin-C [K07611]
- 119190577: LOW QUALITY PROTEIN: lamin-C-like [K07611]

This pathway is Cytoskeleton in muscle cells - Manduca sexta (tobacco hornworm).
KEGG pathway msex04820
Class: Cellular Processes > Cell motility
